1-deoxy-D-xylulose 5-phosphate biosynthesis in Hoylesella loescheii DSM 19665 = JCM 12249 = ATCC 15930

Class: Metabolic intermediate biosynthesis. Proteins placed by automatic annotation (unreviewed entries).

Sub-pathway: 1-deoxy-D-xylulose 5-phosphate from D-glyceraldehyde 3-phosphate and pyruvate
Step 1 of 1: 1-deoxy-D-xylulose-5-phosphate synthase (EC 2.2.1.7). Genes: dxs (HMPREF1991_03239, A0A069QLN0)
  D-glyceraldehyde 3-phosphate + pyruvate + H(+) = 1-deoxy-D-xylulose 5-phosphate + CO2 [RHEA:12605]
